Lipopolysaccharide Biosynthesis / Recycling in Cellulophaga lytica DSM 7489
Subsystem of EMBL GEMs Cellulophaga lytica DSM 7489, a genome-scale metabolic model of Cellulophaga lytica DSM 7489. It holds 20 reactions and 14 genes.
The model file names no subsystems; reactions are grouped by the subsystem or pathway that their identifiers have in BiGG, VMH, KEGG or MetaCyc, so a group may be only a fragment of its pathway.

1. 3-deoxy -D-manno-octulosonic -acid 8-phosphate synthase, EC 2.5.1.55
   D-Arabinose 5-phosphate + H2O + Phosphoenolpyruvate -> 3-Deoxy-D-manno-octulosonate 8-phosphate + Phosphate  (cytosol)
   Genes: kdsA

2. 3-deoxy-manno-octulosonate-8-phosphatase, EC 3.1.3.45
   H2O + 3-Deoxy-D-manno-octulosonate 8-phosphate -> 3-Deoxy-D-manno-2-octulosonate + Phosphate  (cytosol)
   Genes: CELLY_RS15810

3. 3-deoxy-manno-octulosonate cytidylyltransferase, EC 2.7.7.38
   CTP + 3-Deoxy-D-manno-2-octulosonate -> CMP-3-deoxy-D-manno-octulosonate + Diphosphate  (cytosol)
   Genes: kdsB

4. 3-deoxy-D-manno-octulosonic acid transferase, EC 2.4.99.12
   CMP-3-deoxy-D-manno-octulosonate + 2,3,2'3'-Tetrakis(beta-hydroxymyristoyl)-D-glucosaminyl-1,6-beta-D-glucosamine 1,4'-bisphosphate -> CMP + H+ + KDO-lipid IV(A)  (cytosol)
   Genes: CELLY_RS08135

5. 3-deoxy-D-manno-octulosonic acid transferase, EC 2.4.99.13
   CMP-3-deoxy-D-manno-octulosonate + KDO-lipid IV(A) -> CMP + H+ + KDO(2)-lipid IV(A)  (cytosol)
   Genes: CELLY_RS08135

6. Endotoxin Synthesis (lauroyl transferase), EC 2.3.1.241
   Dodecanoyl-ACP (n-C12:0ACP) + KDO(2)-lipid IV(A) -> Acyl carrier protein + KDO(2)-lipid IV(A) with laurate  (cytosol)
   Genes: CELLY_RS14160

7. UDP-N-acetylglucosamine acyltransferase, EC 2.3.1.129
   (R)-3-Hydroxytetradecanoyl-[acyl-carrier protein] + UDP-N-acetyl-D-glucosamine <-> Acyl carrier protein + UDP-3-O-(3-hydroxytetradecanoyl)-N-acetylglucosamine  (cytosol)
   Genes: lpxA or (CELLY_RS06295 and lpxA)

8. UDP-3-O-acetylglucosamine deacetylase, EC 3.5.1.108
   H2O + UDP-3-O-(3-hydroxytetradecanoyl)-N-acetylglucosamine -> Acetate + UDP-3-O-(3-hydroxytetradecanoyl)-D-glucosamine  (cytosol)
   Genes: CELLY_RS14910

9. UDP-3-O-(3-hydroxymyristoyl)glucosamine acyltransferase, EC 2.3.1.191
   (R)-3-Hydroxytetradecanoyl-[acyl-carrier protein] + UDP-3-O-(3-hydroxytetradecanoyl)-D-glucosamine -> Acyl carrier protein + H+ + UDP-2,3-bis(3-hydroxytetradecanoyl)glucosamine  (cytosol)
   Genes: lpxD

10. Lipid A disaccaride synthase, EC 2.4.1.182
   2,3-Bis(3-hydroxytetradecanoyl)-beta-D-glucosaminyl 1-phosphate + UDP-2,3-bis(3-hydroxytetradecanoyl)glucosamine -> H+ + Lipid A Disaccharide + UDP  (cytosol)
   Genes: lpxB

11. Tetraacyldisaccharide 4'kinase, EC 2.7.1.130
   ATP + Lipid A Disaccharide -> ADP + H+ + 2,3,2'3'-Tetrakis(beta-hydroxymyristoyl)-D-glucosaminyl-1,6-beta-D-glucosamine 1,4'-bisphosphate  (cytosol)
   Genes: lpxK

12. UDP-sugar hydrolase, EC 3.6.1.54
   H2O + UDP-2,3-bis(3-hydroxytetradecanoyl)glucosamine -> 2 H+ + 2,3-Bis(3-hydroxytetradecanoyl)-beta-D-glucosaminyl 1-phosphate + UMP  (cytosol)
   Genes: CELLY_RS06045

13. Endotoxin Synthesis (myristoyl transferase), EC 2.3.1.243
   KDO(2)-lipid IV(A) with laurate + Myristoyl-ACP (n-C14:0ACP) -> Acyl carrier protein + KDO(2)-lipid (A)  (cytosol)

14. Lipid A transport via ABC system (periplasm)
   ATP [cytosol] + H2O [cytosol] + KDO(2)-lipid (A) [cytosol] -> ADP [cytosol] + H+ [cytosol] + Phosphate [cytosol] + KDO(2)-lipid (A) [periplasm]
   Genes: CELLY_RS11645 or CELLY_RS12885

15. Phosphoethanolamine transferase (c-C16:1)
   KDO(2)-lipid (A) + Phosphatidylethanolamine (dihexadec-9enoyl, n-C16:1) -> 1,2-Diacyl-sn-glycerol (dihexadec-9-enoyl, n-C16:1) + Phosphoethanolamine KDO(2)-lipid (A)  (periplasm)

16. Phosphoethanolamine lipid A transport via vector (periplasm to extracellular)
   Phosphoethanolamine KDO(2)-lipid (A) [periplasm] -> Phosphoethanolamine KDO(2)-lipid (A) [extracellular space]

17. Endotoxin Synthesis (palmitoleoyl ACP)
   Cis-hexadec-9-enoyl-[acyl-carrier protein] (n-C16:1) + KDO(2)-lipid IV(A) -> Acyl carrier protein + KDO(2)-lipid IV(A) with palmitoleoyl  (cytosol)
   Genes: CELLY_RS14160

18. Endotoxin Synthesis (myristoyl transferase)
   KDO(2)-lipid IV(A) with palmitoleoyl + Myristoyl-ACP (n-C14:0ACP) -> Acyl carrier protein + Cold adapted KDO(2)-lipid (A)  (cytosol)

19. Lipid (cold) A transport via ABC system (periplasm)
   ATP [cytosol] + H2O [cytosol] + Cold adapted KDO(2)-lipid (A) [cytosol] -> ADP [cytosol] + H+ [cytosol] + Phosphate [cytosol] + Cold adapted KDO(2)-lipid (A) [periplasm]
   Genes: CELLY_RS11645 or CELLY_RS12885

20. Cold lipid A transport via vector (periplasm to extracellular)
   Cold adapted KDO(2)-lipid (A) [periplasm] -> Cold adapted KDO(2)-lipid (A) [extracellular space]

Genes: CELLY_RS14160, kdsB, CELLY_RS15810, kdsA, CELLY_RS11645, CELLY_RS12885, lpxB, CELLY_RS08135, lpxK, lpxD, lpxA, CELLY_RS06295, CELLY_RS14910, CELLY_RS06045